Pathway: Fatty acid biosynthesis - Mesocricetus auratus (golden hamster)
KEGG pathway maua00061
Organism: Mesocricetus auratus (golden hamster) (Eukaryotes > Animals > Mammals > Rodents)
The steps and any description are KEGG's general ones. This genome's genes are matched to them by orthology.
Class: Metabolism > Lipid metabolism

Fatty acid biosynthesis, elongation (module M00083, complete in this genome):
(1) Acetyl-[acyl-carrier protein] + Malonyl-[acyl-carrier protein] => Acetoacetyl-[acp]. Acetyl-[acyl-carrier protein] + Malonyl-[acyl-carrier protein] <=> Acetoacetyl-[acp] + CO2 + Acyl-carrier protein (R04355, EC 2.3.1.179, 2.3.1.85). Catalysed by fatty acid synthase, animal type: Fasn (101833743); 3-oxoacyl-[acyl-carrier-protein] synthase II: Oxsm (101839855).
(2) Acetoacetyl-[acp] <=> (3R)-3-Hydroxybutanoyl-[acyl-carrier protein]. (3R)-3-Hydroxybutanoyl-[acyl-carrier protein] + NADP+ <=> Acetoacetyl-[acp] + NADPH + H+ (R04533, EC 2.3.1.85, 1.1.1.-). Catalysed by fatty acid synthase, animal type: Fasn; carbonyl reductase 4 / 3-oxoacyl-[acyl-carrier protein] reductase beta subunit: Cbr4 (101834556).
(3) (3R)-3-Hydroxybutanoyl-[acyl-carrier protein] <=> But-2-enoyl-[acyl-carrier protein]. (3R)-3-Hydroxybutanoyl-[acyl-carrier protein] <=> But-2-enoyl-[acyl-carrier protein] + H2O (R04428, EC 2.3.1.85, 4.2.1.-). Catalysed by fatty acid synthase, animal type: Fasn; 3-hydroxyacyl-thioester dehydratase, animal type: Htd2 (110342274).
(4) But-2-enoyl-[acyl-carrier protein] <=> Butyryl-[acp]. Butyryl-[acp] + NADP+ <=> But-2-enoyl-[acyl-carrier protein] + NADPH + H+ (R04430, EC 2.3.1.85, 1.3.1.-). Catalysed by fatty acid synthase, animal type: Fasn; mitochondrial enoyl-[acyl-carrier protein] reductase / trans-2-enoyl-CoA reductase: Mecr (101842891).
(5) Butyryl-[acp] + Malonyl-[acyl-carrier protein] => 3-Oxohexanoyl-[acp]. Butyryl-[acp] + Malonyl-[acyl-carrier protein] <=> 3-Oxohexanoyl-[acp] + CO2 + Acyl-carrier protein (R04952, EC 2.3.1.179, 2.3.1.85). Catalysed by fatty acid synthase, animal type: Fasn; 3-oxoacyl-[acyl-carrier-protein] synthase II: Oxsm.
(6) 3-Oxohexanoyl-[acp] <=> (3R)-3-Hydroxyhexanoyl-[acyl-carrier protein]. (3R)-3-Hydroxyhexanoyl-[acyl-carrier protein] + NADP+ <=> 3-Oxohexanoyl-[acp] + NADPH + H+ (R04953, EC 2.3.1.85, 1.1.1.-). Catalysed by fatty acid synthase, animal type: Fasn; carbonyl reductase 4 / 3-oxoacyl-[acyl-carrier protein] reductase beta subunit: Cbr4.
(7) (3R)-3-Hydroxyhexanoyl-[acyl-carrier protein] <=> trans-Hex-2-enoyl-[acp]. (3R)-3-Hydroxyhexanoyl-[acyl-carrier protein] <=> trans-Hex-2-enoyl-[acp] + H2O (R04954, EC 2.3.1.85, 4.2.1.-). Catalysed by fatty acid synthase, animal type: Fasn; 3-hydroxyacyl-thioester dehydratase, animal type: Htd2.
(8) trans-Hex-2-enoyl-[acp] <=> Hexanoyl-[acp]. Hexanoyl-[acp] + NADP+ <=> trans-Hex-2-enoyl-[acp] + NADPH + H+ (R04956, EC 2.3.1.85, 1.3.1.-). Catalysed by fatty acid synthase, animal type: Fasn; mitochondrial enoyl-[acyl-carrier protein] reductase / trans-2-enoyl-CoA reductase: Mecr.
(9) Hexanoyl-[acp] + Malonyl-[acyl-carrier protein] => 3-Oxooctanoyl-[acp]. Hexanoyl-[acp] + Malonyl-[acyl-carrier protein] <=> 3-Oxooctanoyl-[acp] + CO2 + Acyl-carrier protein (R04957, EC 2.3.1.179, 2.3.1.85). Catalysed by fatty acid synthase, animal type: Fasn; 3-oxoacyl-[acyl-carrier-protein] synthase II: Oxsm.
(10) 3-Oxooctanoyl-[acp] <=> (3R)-3-Hydroxyoctanoyl-[acyl-carrier protein]. (3R)-3-Hydroxyoctanoyl-[acyl-carrier protein] + NADP+ <=> 3-Oxooctanoyl-[acp] + NADPH + H+ (R04536, EC 2.3.1.85, 1.1.1.-). Catalysed by fatty acid synthase, animal type: Fasn; carbonyl reductase 4 / 3-oxoacyl-[acyl-carrier protein] reductase beta subunit: Cbr4.
(11) (3R)-3-Hydroxyoctanoyl-[acyl-carrier protein] <=> trans-Oct-2-enoyl-[acp]. (3R)-3-Hydroxyoctanoyl-[acyl-carrier protein] <=> trans-Oct-2-enoyl-[acp] + H2O (R04537, EC 2.3.1.85, 4.2.1.-). Catalysed by fatty acid synthase, animal type: Fasn; 3-hydroxyacyl-thioester dehydratase, animal type: Htd2.
(12) trans-Oct-2-enoyl-[acp] <=> Octanoyl-[acp]. Octanoyl-[acp] + NADP+ <=> trans-Oct-2-enoyl-[acp] + NADPH + H+ (R04959, EC 2.3.1.85, 1.3.1.-). Catalysed by fatty acid synthase, animal type: Fasn; mitochondrial enoyl-[acyl-carrier protein] reductase / trans-2-enoyl-CoA reductase: Mecr.
(13) Octanoyl-[acp] + Malonyl-[acyl-carrier protein] => 3-Oxodecanoyl-[acp]. Octanoyl-[acp] + Malonyl-[acyl-carrier protein] <=> 3-Oxodecanoyl-[acp] + CO2 + Acyl-carrier protein (R04960, EC 2.3.1.179, 2.3.1.85). Catalysed by fatty acid synthase, animal type: Fasn; 3-oxoacyl-[acyl-carrier-protein] synthase II: Oxsm.
(14) 3-Oxodecanoyl-[acp] <=> (3R)-3-Hydroxydecanoyl-[acyl-carrier protein]. (3R)-3-Hydroxydecanoyl-[acyl-carrier protein] + NADP+ <=> 3-Oxodecanoyl-[acp] + NADPH (R04534, EC 2.3.1.85, 1.1.1.-). Catalysed by fatty acid synthase, animal type: Fasn; carbonyl reductase 4 / 3-oxoacyl-[acyl-carrier protein] reductase beta subunit: Cbr4.
(15) (3R)-3-Hydroxydecanoyl-[acyl-carrier protein] <=> trans-Dec-2-enoyl-[acp]. (3R)-3-Hydroxydecanoyl-[acyl-carrier protein] <=> trans-Dec-2-enoyl-[acp] + H2O (R04535, EC 2.3.1.85, 4.2.1.-). Catalysed by fatty acid synthase, animal type: Fasn; 3-hydroxyacyl-thioester dehydratase, animal type: Htd2.
(16) trans-Dec-2-enoyl-[acp] <=> Decanoyl-[acp]. Decanoyl-[acp] + NADP+ <=> trans-Dec-2-enoyl-[acp] + NADPH + H+ (R04962, EC 2.3.1.85, 1.3.1.-). Catalysed by fatty acid synthase, animal type: Fasn; mitochondrial enoyl-[acyl-carrier protein] reductase / trans-2-enoyl-CoA reductase: Mecr.
(17) Decanoyl-[acp] + Malonyl-[acyl-carrier protein] => 3-Oxododecanoyl-[acp]. Decanoyl-[acp] + Malonyl-[acyl-carrier protein] <=> 3-Oxododecanoyl-[acp] + CO2 + Acyl-carrier protein (R04963, EC 2.3.1.179, 2.3.1.85). Catalysed by fatty acid synthase, animal type: Fasn; 3-oxoacyl-[acyl-carrier-protein] synthase II: Oxsm.
(18) 3-Oxododecanoyl-[acp] <=> (3R)-3-Hydroxydodecanoyl-[acyl-carrier protein]. (3R)-3-Hydroxydodecanoyl-[acyl-carrier protein] + NADP+ <=> 3-Oxododecanoyl-[acp] + NADPH + H+ (R04964, EC 2.3.1.85, 1.1.1.-). Catalysed by fatty acid synthase, animal type: Fasn; carbonyl reductase 4 / 3-oxoacyl-[acyl-carrier protein] reductase beta subunit: Cbr4.
(19) (3R)-3-Hydroxydodecanoyl-[acyl-carrier protein] <=> trans-Dodec-2-enoyl-[acp]. (3R)-3-Hydroxydodecanoyl-[acyl-carrier protein] <=> trans-Dodec-2-enoyl-[acp] + H2O (R04965, EC 2.3.1.85, 4.2.1.-). Catalysed by fatty acid synthase, animal type: Fasn; 3-hydroxyacyl-thioester dehydratase, animal type: Htd2.
(20) trans-Dodec-2-enoyl-[acp] <=> Dodecanoyl-[acyl-carrier protein]. Dodecanoyl-[acyl-carrier protein] + NADP+ <=> trans-Dodec-2-enoyl-[acp] + NADPH + H+ (R04725, EC 2.3.1.85, 1.3.1.-). Catalysed by fatty acid synthase, animal type: Fasn; mitochondrial enoyl-[acyl-carrier protein] reductase / trans-2-enoyl-CoA reductase: Mecr.
(21) Dodecanoyl-[acyl-carrier protein] + Malonyl-[acyl-carrier protein] => 3-Oxotetradecanoyl-[acp]. Dodecanoyl-[acyl-carrier protein] + Malonyl-[acyl-carrier protein] <=> 3-Oxotetradecanoyl-[acp] + CO2 + Acyl-carrier protein (R04726, EC 2.3.1.179, 2.3.1.85). Catalysed by fatty acid synthase, animal type: Fasn; 3-oxoacyl-[acyl-carrier-protein] synthase II: Oxsm.
(22) 3-Oxotetradecanoyl-[acp] <=> (3R)-3-Hydroxytetradecanoyl-[acyl-carrier protein]. (3R)-3-Hydroxytetradecanoyl-[acyl-carrier protein] + NADP+ <=> 3-Oxotetradecanoyl-[acp] + NADPH + H+ (R04566, EC 2.3.1.85, 1.1.1.-). Catalysed by fatty acid synthase, animal type: Fasn; carbonyl reductase 4 / 3-oxoacyl-[acyl-carrier protein] reductase beta subunit: Cbr4.
(23) (3R)-3-Hydroxytetradecanoyl-[acyl-carrier protein] <=> trans-Tetradec-2-enoyl-[acp]. (3R)-3-Hydroxytetradecanoyl-[acyl-carrier protein] <=> trans-Tetradec-2-enoyl-[acp] + H2O (R04568, EC 2.3.1.85, 4.2.1.-). Catalysed by fatty acid synthase, animal type: Fasn; 3-hydroxyacyl-thioester dehydratase, animal type: Htd2.
(24) trans-Tetradec-2-enoyl-[acp] <=> Tetradecanoyl-[acp]. Tetradecanoyl-[acp] + NADP+ <=> trans-Tetradec-2-enoyl-[acp] + NADPH + H+ (R04967, EC 2.3.1.85, 1.3.1.-). Catalysed by fatty acid synthase, animal type: Fasn; mitochondrial enoyl-[acyl-carrier protein] reductase / trans-2-enoyl-CoA reductase: Mecr.
(25) Tetradecanoyl-[acp] + Malonyl-[acyl-carrier protein] => 3-Oxohexadecanoyl-[acp]. Tetradecanoyl-[acp] + Malonyl-[acyl-carrier protein] <=> 3-Oxohexadecanoyl-[acp] + CO2 + Acyl-carrier protein (R04968, EC 2.3.1.179, 2.3.1.85). Catalysed by fatty acid synthase, animal type: Fasn; 3-oxoacyl-[acyl-carrier-protein] synthase II: Oxsm.
(26) 3-Oxohexadecanoyl-[acp] <=> (3R)-3-Hydroxypalmitoyl-[acyl-carrier protein]. (3R)-3-Hydroxypalmitoyl-[acyl-carrier protein] + NADP+ <=> 3-Oxohexadecanoyl-[acp] + NADPH + H+ (R04543, EC 2.3.1.85, 1.1.1.-). Catalysed by fatty acid synthase, animal type: Fasn; carbonyl reductase 4 / 3-oxoacyl-[acyl-carrier protein] reductase beta subunit: Cbr4.
(27) (3R)-3-Hydroxypalmitoyl-[acyl-carrier protein] <=> trans-Hexadec-2-enoyl-[acp]. (3R)-3-Hydroxypalmitoyl-[acyl-carrier protein] <=> trans-Hexadec-2-enoyl-[acp] + H2O (R04544, EC 2.3.1.85, 4.2.1.-). Catalysed by fatty acid synthase, animal type: Fasn; 3-hydroxyacyl-thioester dehydratase, animal type: Htd2.
(28) trans-Hexadec-2-enoyl-[acp] <=> Hexadecanoyl-[acp]. Hexadecanoyl-[acp] + NADP+ <=> trans-Hexadec-2-enoyl-[acp] + NADPH + H+ (R04970, EC 2.3.1.85, 1.3.1.-). Catalysed by fatty acid synthase, animal type: Fasn; mitochondrial enoyl-[acyl-carrier protein] reductase / trans-2-enoyl-CoA reductase: Mecr.

Fatty acid biosynthesis, initiation (module M00082, complete in this genome):
(1) Acetyl-CoA <=> Malonyl-CoA. ATP + Acetyl-CoA + HCO3- <=> ADP + Orthophosphate + Malonyl-CoA (R00742, EC 6.4.1.2). Catalysed by acetyl-CoA carboxylase / biotin carboxylase 2: Acacb (101823042); acetyl-CoA carboxylase / biotin carboxylase 1: Acaca (101829270).
(2) Malonyl-CoA => Malonyl-[acyl-carrier protein]. Malonyl-CoA + Acyl-carrier protein <=> CoA + Malonyl-[acyl-carrier protein] (R01626, EC 2.3.1.39, 2.3.1.85). Catalysed by [acyl-carrier-protein] S-malonyltransferase: Mcat (101823787); fatty acid synthase, animal type: Fasn.
(3) From the substrate of step 1: Acetyl-CoA => Acetyl-[acyl-carrier protein]. Acetyl-CoA + Acyl-carrier protein <=> CoA + Acetyl-[acyl-carrier protein] (R01624, EC 2.3.1.85). Catalysed by fatty acid synthase, animal type: Fasn.
(4) Acetyl-[acyl-carrier protein] + Malonyl-[acyl-carrier protein] => Acetoacetyl-[acp]. Reaction R04355 (Fasn, Oxsm), as in step 1 of module M00083.

Further reactions:
  Hexadecanoic acid => Palmitoyl-CoA. ATP + Hexadecanoic acid + CoA <=> AMP + Palmitoyl-CoA + Diphosphate (R01280, EC 6.2.1.3). Catalysed by long-chain-fatty-acid---CoA ligase: Acsl1 (101824663), Acsl5 (101826402), Acsl3 (101831217), Acsl6 (101841257), Acsl4 (101841922); long-chain-fatty-acid---CoA ligase: 101823220, 101826989, Acsbg1 (101838311).
  Acyl-[acyl-carrier protein] + Malonyl-[acyl-carrier protein] => 3-Oxoacyl-[acyl-carrier protein]. Acyl-[acyl-carrier protein] + Malonyl-[acyl-carrier protein] <=> 3-Oxoacyl-[acyl-carrier protein] + CO2 + Acyl-carrier protein (R02768, EC 2.3.1.179). Catalysed by 3-oxoacyl-[acyl-carrier-protein] synthase II: Oxsm.
  3-Oxoacyl-[acyl-carrier protein] <=> (3R)-3-Hydroxyacyl-[acyl-carrier protein]. (3R)-3-Hydroxyacyl-[acyl-carrier protein] + NADP+ <=> 3-Oxoacyl-[acyl-carrier protein] + NADPH + H+ (R02767, EC 1.1.1.-). Catalysed by carbonyl reductase 4 / 3-oxoacyl-[acyl-carrier protein] reductase beta subunit: Cbr4.
  (3R)-3-Hydroxyacyl-[acyl-carrier protein] <=> trans-2,3-Dehydroacyl-[acyl-carrier protein]. (3R)-3-Hydroxyacyl-[acyl-carrier protein] <=> trans-2,3-Dehydroacyl-[acyl-carrier protein] + H2O (R10208, EC 4.2.1.-). Catalysed by 3-hydroxyacyl-thioester dehydratase, animal type: Htd2.
  trans-2,3-Dehydroacyl-[acyl-carrier protein] <=> Acyl-[acyl-carrier protein]. Acyl-[acyl-carrier protein] + NADP+ <=> trans-2,3-Dehydroacyl-[acyl-carrier protein] + NADPH + H+ (R01404, EC 1.3.1.-). Catalysed by fatty acid synthase, animal type: Fasn; mitochondrial enoyl-[acyl-carrier protein] reductase / trans-2-enoyl-CoA reductase: Mecr.
  Hexadecanoyl-[acp] + Malonyl-[acyl-carrier protein] => 3-Oxostearoyl-[acp]. Hexadecanoyl-[acp] + Malonyl-[acyl-carrier protein] <=> 3-Oxostearoyl-[acp] + Acyl-carrier protein + CO2 (R07762, EC 2.3.1.179). Catalysed by 3-oxoacyl-[acyl-carrier-protein] synthase II: Oxsm.
  Octanoyl-[acp] => Octanoic acid. Octanoyl-[acp] + H2O <=> Acyl-carrier protein + Octanoic acid (R08157, EC 3.1.2.21). Catalysed by medium-chain acyl-[acyl-carrier-protein] hydrolase: Olah (101830993).
  Decanoyl-[acp] => Decanoic acid. Decanoyl-[acp] + H2O <=> Acyl-carrier protein + Decanoic acid (R08158, EC 3.1.2.21). Catalysed by medium-chain acyl-[acyl-carrier-protein] hydrolase: Olah.
  Dodecanoyl-[acyl-carrier protein] => Dodecanoic acid. Dodecanoyl-[acyl-carrier protein] + H2O <=> Acyl-carrier protein + Dodecanoic acid (R04014, EC 3.1.2.21). Catalysed by medium-chain acyl-[acyl-carrier-protein] hydrolase: Olah.
  Tetradecanoyl-[acp] => Tetradecanoic acid. Tetradecanoyl-[acp] + H2O <=> Acyl-carrier protein + Tetradecanoic acid (R08159, EC 3.1.2.14). Catalysed by fatty acid synthase, animal type: Fasn.
  Hexadecanoyl-[acp] => Hexadecanoic acid. Hexadecanoyl-[acp] + H2O <=> Acyl-carrier protein + Hexadecanoic acid (R01706, EC 2.3.1.85). Catalysed by fatty acid synthase, animal type: Fasn.
  Malonyl-CoA + Acetyl-CoA => Long-chain fatty acid. Acetyl-CoA + n Malonyl-CoA + 2n NADPH + 2n H+ <=> Long-chain fatty acid + n CO2 + 2n NADP+ + (n+1) CoA + n H2O (R05188, EC 2.3.1.85). Catalysed by fatty acid synthase, animal type: Fasn.
  Long-chain fatty acid => Long-chain acyl-CoA. ATP + Long-chain fatty acid + CoA <=> AMP + Diphosphate + Long-chain acyl-CoA (R00390, EC 6.2.1.3). Catalysed by long-chain-fatty-acid---CoA ligase: Acsl1, Acsl5, Acsl3, Acsl6, Acsl4; long-chain-fatty-acid---CoA ligase: 101823220, 101826989, Acsbg1.
  Malonate => Malonyl-CoA. ATP + Malonate + CoA <=> AMP + Diphosphate + Malonyl-CoA (R12300, EC 6.2.1.76, 6.2.1.-). Catalysed by malonyl-CoA/methylmalonyl-CoA synthetase: Acsf3 (101825930).
  Long-chain acyl-[acyl-carrier protein] => Long-chain fatty acid. Long-chain acyl-[acyl-carrier protein] + H2O <=> Acyl-carrier protein + Long-chain fatty acid (R12329, EC 3.1.2.21). Catalysed by medium-chain acyl-[acyl-carrier-protein] hydrolase: Olah.

Other genes on the map:
  Hsd17b8 (101822987): estradiol 17-beta-dehydrogenase 8 [K13370; EC 1.1.1.62, 1.1.1.239]

Modules complete in this genome:
  beta-Oxidation, acyl-CoA synthesis (M00086)
  Fatty acid biosynthesis, initiation (M00082)
  Fatty acid biosynthesis, elongation (M00083)
  Fatty acid biosynthesis in mitochondria, animals (M00873)
